MapMan bin: Lipid metabolism > glycerolipid metabolism > phosphatidylcholine biosynthesis > acyl-CoA:lysophosphatidylcholine acyltransferase
Species: Solanum lycopersicum
Database: MapMan bin assignment (MapMan store resource 539)
Identifier: 5.2.5.6
Parent bin: Lipid metabolism > glycerolipid metabolism > phosphatidylcholine biosynthesis

Genes assigned to this bin (3):
- LOC101246167 (lysophospholipid acyltransferase 1)
- LOC101249665 (lysophospholipid acyltransferase 1)
- LOC101262395 (lysophospholipid acyltransferase 1-like)
